Cobalamine/B12 biosynthesis in Ornithobacterium rhinotracheale DSM 15997

Genome GCF_000265465.1 (Bacteroidota); 1 of 24 orthologous groups present.

- SirB, Sirohydrochlorin ferrochelatase (COG2138; EC 4.99.1.3): ORNRH_RS08215 (WP_014791390.1, 311 aa)
Not found in this genome: CysG (COG0007), CobF (COG2243), CobJ (COG1010), CobM (COG2875), CobK (COG2099), CobL (COG2241), CobL (COG2242), CobH (COG2082), CobB (COG1797), CobN (COG1429), CobT2 (COG4547), BtuR (COG2109), PduO (COG2096), CobQ (COG1492), CbiB (COG1270), CobY (COG2266), CobU (COG2087), CobS (COG0368), CbiK (COG4822), CbiG (COG2073), CbiD (COG1903), CobT (COG2038), CbiZ (COG1865)
